Organism: Trifolium pratense
Source: MapMan bin assignment (PLAZA 5.0)

Genes assigned to this bin (1):
- TPR.G28278

MapMan bin: Protein biosynthesis > organelle machinery > plastidial ribosome > plastidial ribosome-associated proteins > ribosome biogenesis factor (RsgA)
Identifier: 17.7.2.3.4
Parent bin: Protein biosynthesis > organelle machinery > plastidial ribosome > plastidial ribosome-associated proteins
